Glutathione biosynthesis in Puccinia graminis f. sp. tritici

Class: Sulfur metabolism. Proteins placed by automatic annotation (unreviewed entries).

Sub-pathway: glutathione from L-cysteine and L-glutamate
Step 1 of 2: glutamate--cysteine ligase (EC 6.3.2.2). Genes: PGT21_029042 (A0A5B0NNV3), PGT21_029079 (A0A5B0RQS7)
  L-cysteine + L-glutamate + ATP = gamma-L-glutamyl-L-cysteine + ADP + phosphate + H(+) [RHEA:13285]
Step 2 of 2: glutathione synthase (EC 6.3.2.3). Genes: PGT21_015114 (A0A5B0LPA1), PGT21_013694 (A0A5B0NND5), PGT21_015433 (A0A5B0PQ31), PGT21_015849 (A0A5B0QAS6)
  gamma-L-glutamyl-L-cysteine + glycine + ATP = glutathione + ADP + phosphate + H(+) [RHEA:13557]
